# External stimuli response > virus

Organism: Daucus carota
Source: MapMan bin assignment (PLAZA 5.0)

External stimuli response > virus > virus movement (10):
- DCAR_018516
- DCAR_026795
- DCAR_011631
- DCAR_024292
- DCAR_030258
- DCAR_014167
- DCAR_008545
- DCAR_007325
- DCAR_014168
- DCAR_027348

External stimuli response > virus > tobamovirus multiplication (7):
DCAR_004207, DCAR_029211, DCAR_024976, DCAR_023510, DCAR_002630, DCAR_005606, DCAR_024975

External stimuli response > virus > virus infection (4):
- DCAR_006384
- DCAR_019061
- DCAR_019527
- DCAR_020969

Identifier: 26.11
Parent bin: External stimuli response
Child terms with annotated genes: External stimuli response > virus > virus movement (10); External stimuli response > virus > tobamovirus multiplication (7); External stimuli response > virus > virus infection (4)
